Organism: Tetragenococcus muriaticus 3MR10-3. Proteins placed by automatic annotation (unreviewed entries).

Sub-pathway: D-ribose 5-phosphate from beta-D-ribopyranose
Step 1 of 2: D-ribose pyranase (EC 5.4.99.62). Genes: rbsD (TMU3MR103_0448, A0A091C3U8)
  beta-D-ribopyranose = beta-D-ribofuranose [RHEA:25432]
Step 2 of 2: ribokinase (EC 2.7.1.15). Genes: rbsK (TMU3MR103_0449, A0A091C8H4)
  D-ribose + ATP = D-ribose 5-phosphate + ADP + H(+) [RHEA:13697]

Pathway: D-ribose degradation (carbohydrate metabolism) in Tetragenococcus muriaticus 3MR10-3.
